# Carbon fixation pathways in prokaryotes - Eikenella corrodens
KEGG pathway ecor00720
Organism: Eikenella corrodens (Prokaryotes > Bacteria > Betaproteobacteria > Eikenella)
Projected from a reference pathway through KEGG orthologs, so not all of it need apply to this organism.
Class: Metabolism > Energy metabolism

## Phosphate acetyltransferase-acetate kinase pathway, acetyl-CoA => acetate (module M00579, complete in this genome)
(1) Acetyl-CoA <=> Acetyl phosphate. Acetyl-CoA + Orthophosphate <=> CoA + Acetyl phosphate (R00230, EC 2.3.1.8). Catalysed by phosphate acetyltransferase: pta (SAMEA4412678_1403).
(2) Acetyl phosphate <=> Acetate. ATP + Acetate <=> ADP + Acetyl phosphate (R00315, EC 2.7.2.1). Catalysed by acetate kinase: ackA (SAMEA4412678_1050).

## Further reactions
Acetyl-CoA => Malonyl-CoA. ATP + Acetyl-CoA + HCO3- <=> ADP + Orthophosphate + Malonyl-CoA (R00742, EC 6.4.1.2). Catalysed by acetyl-CoA carboxylase, biotin carboxylase subunit: accC (SAMEA4412678_1044); acetyl-CoA carboxylase carboxyl transferase subunit alpha: accA (SAMEA4412678_0300); acetyl-CoA carboxylase carboxyl transferase subunit beta: accD (SAMEA4412678_0095); acetyl-CoA carboxylase biotin carboxyl carrier protein: accB (SAMEA4412678_1043).
Succinate <=> Fumarate. Quinone + Succinate <=> Hydroquinone + Fumarate (R02164, EC 1.3.5.1). Catalysed by succinate dehydrogenase flavoprotein subunit: sdhA (SAMEA4412678_2122); succinate dehydrogenase iron-sulfur subunit: sdhB (SAMEA4412678_2123); succinate dehydrogenase cytochrome b subunit: sdhC (SAMEA4412678_2120); succinate dehydrogenase membrane anchor subunit: sdhD (SAMEA4412678_2121).
Fumarate <=> (S)-Malate. (S)-Malate <=> Fumarate + H2O (R01082, EC 4.2.1.2). Catalysed by fumarate hydratase, class II: fumC (SAMEA4412678_0728).
Pyruvate => Phosphoenolpyruvate. ATP + Pyruvate + H2O <=> AMP + Phosphoenolpyruvate + Orthophosphate (R00199, EC 2.7.9.2). Catalysed by pyruvate, water dikinase: ppsA (SAMEA4412678_1228).
Phosphoenolpyruvate => Oxaloacetate. Orthophosphate + Oxaloacetate <=> H2O + Phosphoenolpyruvate + CO2 (R00345, EC 4.1.1.31). Catalysed by phosphoenolpyruvate carboxylase: ppc (SAMEA4412678_0168).
Oxaloacetate => (S)-Malate. (S)-Malate + NAD+ <=> Oxaloacetate + NADH + H+ (R00342, EC 1.1.1.37). Catalysed by malate dehydrogenase: mdh (SAMEA4412678_2119).
Succinate => Succinyl-CoA. ATP + Succinate + CoA <=> ADP + Orthophosphate + Succinyl-CoA (R00405, EC 6.2.1.5). Catalysed by succinyl-CoA synthetase alpha subunit: sucD (SAMEA4412678_0214); succinyl-CoA synthetase beta subunit: sucC (SAMEA4412678_0215).
Formate + Tetrahydrofolate => 10-Formyltetrahydrofolate. Tetrahydrofolate + Formate + ATP <=> ADP + Orthophosphate + 10-Formyltetrahydrofolate (R00943, EC 6.3.4.3). Catalysed by formate--tetrahydrofolate ligase: fhs (SAMEA4412678_1588).
10-Formyltetrahydrofolate => 5,10-Methenyltetrahydrofolate. 5,10-Methenyltetrahydrofolate + H2O <=> 10-Formyltetrahydrofolate + H+ (R01655, EC 3.5.4.9). Catalysed by methylenetetrahydrofolate dehydrogenase (NADP+) / methenyltetrahydrofolate cyclohydrolase: folD (SAMEA4412678_0400).
5,10-Methenyltetrahydrofolate => 5,10-Methylenetetrahydrofolate. 5,10-Methylenetetrahydrofolate + NADP+ <=> 5,10-Methenyltetrahydrofolate + NADPH (R01220, EC 1.5.1.5). Catalysed by methylenetetrahydrofolate dehydrogenase (NADP+) / methenyltetrahydrofolate cyclohydrolase: folD.
5,10-Methylenetetrahydrofolate => 5-Methyltetrahydrofolate. 5-Methyltetrahydrofolate + NAD+ <=> 5,10-Methylenetetrahydrofolate + NADH + H+ (R07168, EC 1.5.1.54). Catalysed by methylenetetrahydrofolate reductase (NADH): metF (SAMEA4412678_1253).

## Modules complete in this genome
Phosphate acetyltransferase-acetate kinase pathway, acetyl-CoA => acetate (M00579)
